A KEGG organism pathway
Organism: Bradyrhizobium barranii subsp. barranii (Prokaryotes > Bacteria > Alphaproteobacteria > Bradyrhizobium)
Projected from a reference pathway through KEGG orthologs, so not all of it need apply to this organism.

[Genes]
  J4G43_017275: TolC family outer membrane protein [K12340]
  J4G43_026380: TolC family outer membrane protein [K12340]
  J4G43_017775: HlyD family type I secretion periplasmic adaptor subunit [K11003]
  J4G43_017860: HlyD family type I secretion periplasmic adaptor subunit [K11003]
  J4G43_023360: HlyD family type I secretion periplasmic adaptor subunit [K11003]
  J4G43_054460: HlyD family type I secretion periplasmic adaptor subunit [K11003]
  J4G43_017780: type I secretion system permease/ATPase [K11004]
  J4G43_017855: peptidase domain-containing ABC transporter [K11004]
  J4G43_054455: peptidase domain-containing ABC transporter [K11004]
  sctJ (J4G43_044975): type III secretion inner membrane ring lipoprotein SctJ [K03222]
  sctR (J4G43_044945): type III secretion system export apparatus subunit SctR [K03226]
  J4G43_044940: flagellar biosynthetic protein FliQ [K03227]
  sctT (J4G43_044935): type III secretion system export apparatus subunit SctT [K03228]
  J4G43_044930: EscU/YscU/HrcU family type III secretion system export apparatus switch protein [K03229]
  sctV (J4G43_045030): type III secretion system export apparatus subunit SctV [K03230]
  sctN (J4G43_044960): type III secretion system ATPase SctN [K03224; EC 7.4.2.8]
  sctQ (J4G43_044950): type III secretion system cytoplasmic ring protein SctQ [K03225]
  sctL (J4G43_044965): type III secretion system stator protein SctL [K03223]
  gspD (J4G43_043125): type II secretion system secretin GspD [K02453]
  J4G43_043115: type II secretion system F family protein [K02455]
  gspG (J4G43_043110): type II secretion system major pseudopilin GspG [K02456]
  J4G43_043105: prepilin-type N-terminal cleavage/methylation domain-containing protein [K02457]
  J4G43_043100: prepilin-type N-terminal cleavage/methylation domain-containing protein [K02458]
  J4G43_043095: prepilin-type N-terminal cleavage/methylation domain-containing protein [K02459]
  J4G43_043090: general secretion pathway protein GspK [K02460]
  J4G43_043085: PilN domain-containing protein [K02461]
  J4G43_043080: type II secretion system protein M [K02462]
  tadA (J4G43_043120): Flp pilus assembly complex ATPase component TadA [K02454; EC 7.4.2.8]
  secD (J4G43_028605): protein translocase subunit SecD [K03072]
  J4G43_034155: preprotein translocase subunit SecD [K03072]
  secF (J4G43_028600): protein translocase subunit SecF [K03074]
  secE (J4G43_032475): preprotein translocase subunit SecE [K03073]
  secG (J4G43_029075): preprotein translocase subunit SecG [K03075]
  secY (J4G43_032290): preprotein translocase subunit SecY [K03076]
  yajC (J4G43_028610): preprotein translocase subunit YajC [K03210]
  yidC (J4G43_004355): membrane protein insertase YidC [K03217]
  secA (J4G43_050340): preprotein translocase subunit SecA [K03070; EC 7.4.2.8]
  ftsY (J4G43_002025): signal recognition particle-docking protein FtsY [K03110]
  secB (J4G43_001160): protein-export chaperone SecB [K03071]
  ffh (J4G43_001985): signal recognition particle protein [K03106; EC 3.6.5.4]
  J4G43_028710: twin-arginine translocase TatA/TatE family subunit [K03116]
  tatB (J4G43_028705): Sec-independent protein translocase protein TatB [K03117]
  tatC (J4G43_028700): twin-arginine translocase subunit TatC [K03118]
  traG (J4G43_052110): Ti-type conjugative transfer system protein TraG [K03205; EC 7.4.2.8]
  vgrG (J4G43_037790): type VI secretion system tip protein VgrG [K11904]
  J4G43_037810: type VI secretion system tube protein Hcp [K11903]
  tssM (J4G43_037765): type VI secretion system membrane subunit TssM [K11891]
  tssL (J4G43_037770): type VI secretion system protein TssL, long form [K11892]
  tssH (J4G43_037830): type VI secretion system ATPase TssH [K11907]

The pathway described above: Bacterial secretion system - Bradyrhizobium barranii subsp. barranii
KEGG pathway bban03070
Class: Environmental Information Processing > Membrane transport
